Organism: Lactococcus lactis 1064-C11
Source: Lactococcus_lactis_1064_C11_PGDB PathoLogic 1.0 (computationally predicted pathway/genome database)

Steps:
1. H+ + H2O + cytidine => uridine + ammonium (EC 3.5.4.5)
   enzyme: Cytidine deaminase, encoded by cdd (PPHIGDPK_02319)
2. uridine + ATP => H+ + UMP + ADP (EC 2.7.1.48)
   enzyme: Uridine kinase, encoded by udk (PPHIGDPK_00436)
3. cytidine + ATP => CMP + ADP + H+ (EC 2.7.1.48, 2.7.1.213)
   enzyme: Uridine kinase, encoded by udk (PPHIGDPK_00436)

Genes (2): cdd, udk

Pathway name: pyrimidine ribonucleosides salvage I

Identifier: PWY-7193
Pathway class: Pyrimidine Nucleotide Salvage
Linked pathways: CMP -> CMP phosphorylation; UMP -> UTP and CTP de novo biosynthesis
Evidence: computational
